Malonyl-CoA biosynthesis in Anaerobacillus alkalidiazotrophicus

Class: Lipid metabolism. Proteins placed by automatic annotation (unreviewed entries).

Sub-pathway: malonyl-CoA from acetyl-CoA
Step 1 of 1: biotin carboxylase (EC 6.3.4.14). Genes: BKP45_09585 (A0A1S2M900)
  N(6)-biotinyl-L-lysyl-[protein] + hydrogencarbonate + ATP = N(6)-carboxybiotinyl-L-lysyl-[protein] + ADP + phosphate + H(+) [RHEA:13501]
Step 1 of 1: acetyl-CoA carboxytransferase (EC 2.1.3.15). Genes: accA (BKP45_11830, A0A1S2M0Y9), accD (BKP45_11825, A0A1S2M3S2)
  N(6)-carboxybiotinyl-L-lysyl-[protein] + acetyl-CoA = N(6)-biotinyl-L-lysyl-[protein] + malonyl-CoA [RHEA:54728]
